Organism: Mus musculus (translated from human by orthology)
Evidence: text mining, prediction, high-throughput screens or automatic expansion of pathway diagrams; not curated as such by hand

Text-mined or predicted regulation:
- Cdk1 (Cyclin-dependent kinase 1) acts on [this gene product] [NetworKIN; PMID 17570479]
- Mapk14 (Mitogen-activated protein kinase 14) acts on [this gene product] [NetworKIN; PMID 17570479]
- Rela (Transcription factor p65) induces transcription of [this gene product] [ExTRI; PMID 9393872]
- Transcription factors without a cited paper, each regulates transcription of [this gene product]: Ctcf, Egr1, Esr1, Foxa1, Gata3, Hnf4a, Stat1 [PAZAR, DoRothEA confidence D]; Mbd2 [ReMap, DoRothEA confidence D]; Tfap2c [ARACNe-GTEx, PAZAR, DoRothEA confidence D]
- Transcription factors without a cited paper, each induces transcription of [this gene product]: Sp1 [TFactS, TRRD, DoRothEA confidence D]
- Phosphorylation at Ser2026 by Cdk1 [KEA; PMID 17570479]; Mapk14 [KEA; PMID 17570479]

Target: Evpl
Identifier: Q9D952
Protein name: Envoplakin